# Uaca
Organism: Mus musculus (translated from human by orthology)
Evidence: text mining, prediction, high-throughput screens or automatic expansion of pathway diagrams; not curated as such by hand
Identifier: A0A0R4J0S7

Text-mined or predicted regulation:
- Nfkb1 (Nuclear factor NF-kappa-B p105 subunit) induces transcription of Uaca [ExTRI; PMID 20702393]
- Runx1 regulates transcription of Uaca [PAZAR, DoRothEA confidence D; PMID 20019798]
- Transcription factors without a cited paper, each regulates transcription of Uaca: Cebpa, Ctcf, E2f1, Egr1, Esr1, Ets1, Fos, Foxa1, Gata2, Gata3, Hnf4a, Prdm14, Stat1, Tal1, Tfap2c, Znf263 [PAZAR, DoRothEA confidence D]; E2f4, Mitf [ARACNe-GTEx, PAZAR, DoRothEA confidence D]; E2f7, Gata6, Otx2, Pax6, Smad4, Vdr [ReMap, DoRothEA confidence D]; Ep300 [ENCODE-distal]; Hif1a [JASPAR, PAZAR, DoRothEA confidence C]; Jun [ENCODE-distal, ENCODE-proximal]